One subsystem of KBase model GCF_000092465.1, a genome-scale metabolic model of Staphylothermus hellenicus DSM 12710: 8 reactions and 5 genes.
The model file names no subsystems; reactions are grouped by the subsystem or pathway that their identifiers have in BiGG, VMH, KEGG or MetaCyc, so a group may be only a fragment of its pathway.

- ATP + D-Ribose ⇌ ADP + H+ + ribose-5-phosphate in the cytosol. ATP:D-ribose 5-phosphotransferase (EC 2.7.1.15), encoded by SHELL_RS01690.
- ribose-5-phosphate ⇌ D-Ribulose5-phosphate in the cytosol. D-ribose-5-phosphate aldose-ketose-isomerase (EC 5.3.1.6), encoded by rpiA.
- Formaldehyde + D-Ribulose5-phosphate ⇌ D-arabino-6-Phospho-hex-3-ulose in the cytosol. D-arabino-hex-3-ulose-6-phosphate formaldehyde-lyase (D-ribulose-5-phosphate-forming) (EC 4.1.2.43), encoded by SHELL_RS01555.
- ATP + ribose-5-phosphate ⇌ AMP + H+ + PRPP in the cytosol. ATP:D-ribose-5-phosphate diphosphotransferase (EC 2.7.6.1), encoded by prs.
- ribose-5-phosphate + D-Xylulose5-phosphate → Glyceraldehyde3-phosphate + Sedoheptulose7-phosphate in the cytosol. Sedoheptulose-7-phosphate:D-glyceraldehyde-3-phosphate glycolaldehyde transferase (EC 2.2.1.1), no gene assigned.
- deoxyribose-5-phosphate ⇌ Acetaldehyde + Glyceraldehyde3-phosphate in the cytosol. 2-deoxy-D-ribose-5-phosphate acetaldehyde-lyase (D-glyceraldehyde-3-phosphate-forming) (EC 4.1.2.4), encoded by deoC.
- ADP + H+ + deoxyribose-5-phosphate ⇌ ATP + Thyminose in the cytosol. Deoxyribokinase (EC 2.7.1.15), encoded by SHELL_RS01690.
- D-Xylulose5-phosphate → D-Ribulose5-phosphate in the cytosol. D-Ribulose-5-phosphate 3-epimerase (EC 5.1.3.1), no gene assigned.

Genes: rpiA, SHELL_RS01690, SHELL_RS01555, deoC, prs

Subsystem: Pentose phosphate pathway